Organism: Acidimicrobium ferrooxidans DSM 10331, genome GCF_000023265.1 (Actinomycetota); 2 of 12 orthologous groups of one pathway present.

- CpaB, Flp/Tad pilus assembly protein CpaB/RcpC (COG3745): AFER_RS06560 (WP_015798691.1, 237 aa), AFER_RS07680 (WP_015798889.1, 231 aa)
- CpaF, Flp/Tad pilus assembly ATPase CpaF/TadA (COG4962): AFER_RS00035 (WP_012784102.1, 500 aa), AFER_RS06575 (WP_015798694.1, 398 aa)
Not found in this genome: CpaA (COG4960), CpaC (COG4964), CpaE (COG4963), Flp (COG3847), RcpB (COG6008), TadB (COG4965), TadC (COG2064), TadD (COG5010), TadE (COG4961), TadF (COG6007)

Pathway or system: Flp/Tad pili.
